One subsystem of EMBL GEMs Thiorhodococcus drewsii AZ1, a genome-scale metabolic model of Thiorhodococcus drewsii AZ1: 171 reactions and 23 genes (part 1 of 2).
The model file names no subsystems; reactions are grouped by the subsystem or pathway that their identifiers have in BiGG, VMH, KEGG or MetaCyc, so a group may be only a fragment of its pathway.

- Dodecanoyl-ACP (n-C12:0ACP) + H+ + Phosphate → Acyl carrier protein + Dodecanoly-phosphate (n-C12:0) in the cytosol. Acyl-(acyl carrier protein):phosphate acyltransferase (C12:0), encoded by WP_007039116.1 or (WP_007039112.1 and WP_007039116.1).
- Dodecanoly-phosphate (n-C12:0) + Glycerol 3-phosphate → 1-dodecanoyl-sn-glycerol 3-phosphate + H+ + Phosphate in the cytosol. Acyl-phosphate:glycerol-3-phosphate acyltransferase (C12:0), encoded by WP_007041210.1.
- 1-dodecanoyl-sn-glycerol 3-phosphate + Dodecanoyl-ACP (n-C12:0ACP) → Acyl carrier protein + 1,2-didodecanoyl-sn-glycerol 3-phosphate in the cytosol. 1-tetradecanoyl-sn-glycerol 3-phosphate O-acyltransferase (n-C12:0) (EC 2.3.1.51), encoded by WP_007040369.1 or WP_007040869.1.
- CTP + H+ + 1,2-didodecanoyl-sn-glycerol 3-phosphate → CDP-1,2-didodecanoylglycerol + Diphosphate in the cytosol. CDP-diacylglycerol synthetase (n-C12:0) (EC 2.7.7.41), encoded by WP_007042248.1.
- CDP-1,2-didodecanoylglycerol + Glycerol 3-phosphate → CMP + H+ + Phosphatidylglycerophosphate (didodecanoyl, n-C12:0) in the cytosol. Phosphatidylglycerol synthase (n-C12:0) (EC 2.7.8.5), encoded by WP_007040150.1 or WP_007040756.1.
- H2O + Phosphatidylglycerophosphate (didodecanoyl, n-C12:0) → Phosphatidylglycerol (didodecanoyl, n-C12:0) + Phosphate in the cytosol. Phosphatidylglycerol phosphate phosphatase (n-C14:0) (EC 3.1.3.27), encoded by WP_007040371.1.
- CDP-1,2-didodecanoylglycerol + L-Serine → CMP + H+ + Phosphatidylserine (didodecanoyl, n-C12:0) in the cytosol. Phosphatidylserine syntase (n-C12:0) (EC 2.7.8.8), encoded by WP_007042607.1.
- H+ + Phosphatidylserine (didodecanoyl, n-C12:0) → CO2 + Phosphatidylethanolamine (didodecanoyl, n-C12:0) in the cytosol. Phosphatidylserine decarboxylase (n-C12:0) (EC 4.1.1.65), encoded by WP_007039987.1.
- H2O + 1,2-didodecanoyl-sn-glycerol 3-phosphate → 1,2-Diacyl-sn-glycerol (didodecanoyl, n-C12:0) + Phosphate in the cytosol. Phosphatidate phosphatase (n-C12:0), encoded by WP_007040371.1.
- 1,2-Diacyl-sn-glycerol (didodecanoyl, n-C12:0) + ATP → ADP + H+ + 1,2-didodecanoyl-sn-glycerol 3-phosphate in the cytosol. Diacylglycerol kinase (n-C12:0), encoded by WP_007039802.1.
- Dodecanoly-phosphate (n-C12:0) + H2O → Dodecanoate (n-C12:0) + 2 H+ + Phosphate in the cytosol. Acylphosphatase (C12:0), encoded by WP_007040154.1.
- 2-Acyl-sn-glycero-3-phosphoethanolamine (n-C12:0) + ATP + Dodecanoate (n-C12:0) → AMP + Phosphatidylethanolamine (didodecanoyl, n-C12:0) + Diphosphate in the cytosol. 2-acyl-glycerophospho-ethanolamine acyltransferase (n-C12:0), encoded by WP_007038868.1 or WP_007039407.1.
- 2-Acyl-sn-glycero-3-phosphoglycerol (n-C12:0) + ATP + Dodecanoate (n-C12:0) → AMP + Phosphatidylglycerol (didodecanoyl, n-C12:0) + Diphosphate in the cytosol. 2-acyl-glycerophospho-glycerol acyltransferase (n-C12:0), encoded by WP_007038868.1 or WP_007039407.1.
- H+ + Myristoyl-ACP (n-C14:0ACP) + Phosphate → Acyl carrier protein + Tetradecanoyl-phosphate (n-C14:0) in the cytosol. Acyl-(acyl carrier protein):phosphate acyltransferase (C14:0), encoded by WP_007039116.1 or (WP_007039112.1 and WP_007039116.1).
- Glycerol 3-phosphate + Tetradecanoyl-phosphate (n-C14:0) → 1-tetradecanoyl-sn-glycerol 3-phosphate + H+ + Phosphate in the cytosol. Acyl-phosphate:glycerol-3-phosphate acyltransferase (C14:0), encoded by WP_007041210.1.
- 1-tetradecanoyl-sn-glycerol 3-phosphate + Myristoyl-ACP (n-C14:0ACP) → Acyl carrier protein + 1,2-ditetradecanoyl-sn-glycerol 3-phosphate in the cytosol. 1-tetradecanoyl-sn-glycerol 3-phosphate O-acyltransferase (n-C14:0) (EC 2.3.1.51), encoded by WP_007040369.1 or WP_007040869.1.
- CTP + H+ + 1,2-ditetradecanoyl-sn-glycerol 3-phosphate → CDP-1,2-ditetradecanoylglycerol + Diphosphate in the cytosol. CDP-diacylglycerol synthetase (n-C14:0) (EC 2.7.7.41), no gene assigned.
- CDP-1,2-ditetradecanoylglycerol + Glycerol 3-phosphate → CMP + H+ + Phosphatidylglycerophosphate (ditetradecanoyl, n-C14:0) in the cytosol. Phosphatidylglycerol synthase (n-C14:0), encoded by WP_007040150.1 or WP_007040756.1.
- H2O + Phosphatidylglycerophosphate (ditetradecanoyl, n-C14:0) → Phosphatidylglycerol (ditetradecanoyl, n-C14:0) + Phosphate in the cytosol. Phosphatidylglycerol phosphate phosphatase (n-C14:0), encoded by WP_007040371.1.
- CDP-1,2-ditetradecanoylglycerol + L-Serine → CMP + H+ + Phosphatidylserine (ditetradecanoyl, n-C14:0) in the cytosol. Phosphatidylserine syntase (n-C14:0), no gene assigned.
- H+ + Phosphatidylserine (ditetradecanoyl, n-C14:0) → CO2 + Phosphatidylethanolamine (ditetradecanoyl, n-C14:0) in the cytosol. Phosphatidylserine decarboxylase (n-C14:0), no gene assigned.
- H2O + 1,2-ditetradecanoyl-sn-glycerol 3-phosphate → 1,2-Diacyl-sn-glycerol (ditetradecanoyl, n-C14:0) + Phosphate in the cytosol. Phosphatidate phosphatase (n-C14:0), encoded by WP_007040371.1.
- 1,2-Diacyl-sn-glycerol (ditetradecanoyl, n-C14:0) + ATP → ADP + H+ + 1,2-ditetradecanoyl-sn-glycerol 3-phosphate in the cytosol. Diacylglycerol kinase (n-C14:0), encoded by WP_007039802.1.
- H2O + Tetradecanoyl-phosphate (n-C14:0) → 2 H+ + Phosphate + Tetradecanoate (n-C14:0) in the cytosol. Acylphosphatase (C14:0), encoded by WP_007040154.1.
- 2-Acyl-sn-glycero-3-phosphoethanolamine (n-C14:0) + ATP + Tetradecanoate (n-C14:0) → AMP + Phosphatidylethanolamine (ditetradecanoyl, n-C14:0) + Diphosphate in the cytosol. 2-acyl-glycerophospho-ethanolamine acyltransferase (n-C14:0), encoded by WP_007038868.1 or WP_007039407.1.
- 2-Acyl-sn-glycero-3-phosphoglycerol (n-C14:0) + ATP + Tetradecanoate (n-C14:0) → AMP + Phosphatidylglycerol (ditetradecanoyl, n-C14:0) + Diphosphate in the cytosol. 2-acyl-glycerophospho-glycerol acyltransferase (n-C14:0), encoded by WP_007038868.1 or WP_007039407.1.
- H+ + Phosphate + Cis-tetradec-7-enoyl-[acyl-carrier protein] (n-C14:1) → Acyl carrier protein + Tetradecanoyl-phosphate (n-C14:1) in the cytosol. Acyl-(acyl carrier protein):phosphate acyltransferase (C14:1), encoded by WP_007039116.1 or (WP_007039112.1 and WP_007039116.1).
- Glycerol 3-phosphate + Tetradecanoyl-phosphate (n-C14:1) → 1-tetradec-7-enoyl-sn-glycerol 3-phosphate + H+ + Phosphate in the cytosol. Acyl-phosphate:glycerol-3-phosphate acyltransferase (C14:1), encoded by WP_007041210.1.
- 1-tetradec-7-enoyl-sn-glycerol 3-phosphate + Cis-tetradec-7-enoyl-[acyl-carrier protein] (n-C14:1) → Acyl carrier protein + 1,2-ditetradec-7-enoyl-sn-glycerol 3-phosphate in the cytosol. 1-tetradec-7-enoyl-sn-glycerol 3-phosphate O-acyltransferase (n-C14:1) (EC 2.3.1.51), encoded by WP_007040869.1.
- CTP + H+ + 1,2-ditetradec-7-enoyl-sn-glycerol 3-phosphate → CDP-1,2-ditetradec-7-enoylglycerol + Diphosphate in the cytosol. CDP-diacylglycerol synthetase (n-C14:1) (EC 2.7.7.41), no gene assigned.
- CDP-1,2-ditetradec-7-enoylglycerol + Glycerol 3-phosphate → CMP + H+ + Phosphatidylglycerophosphate (ditetradec-7-enoyl, n-C14:1) in the cytosol. Phosphatidylglycerol synthase (n-C14:1), encoded by WP_007040150.1 or WP_007040756.1.
- H2O + Phosphatidylglycerophosphate (ditetradec-7-enoyl, n-C14:1) → Phosphatidylglycerol (ditetradec-7-enoyl, n-C14:1) + Phosphate in the cytosol. Phosphatidylglycerol phosphate phosphatase (n-C14:1), encoded by WP_007040371.1.
- CDP-1,2-ditetradec-7-enoylglycerol + L-Serine → CMP + H+ + Phosphatidylserine (ditetradec-7-enoyl, n-C14:1) in the cytosol. Phosphatidylserine syntase (n-C14:1), no gene assigned.
- H+ + Phosphatidylserine (ditetradec-7-enoyl, n-C14:1) → CO2 + Phosphatidylethanolamine (ditetradec-7-enoyl, n-C14:1) in the cytosol. Phosphatidylserine decarboxylase (n-C14:1), no gene assigned.
- H2O + 1,2-ditetradec-7-enoyl-sn-glycerol 3-phosphate → 1,2-Diacyl-sn-glycerol (ditetradec-7-enoyl, n-C14:1) + Phosphate in the cytosol. Phosphatidate phosphatase (n-C14:1), encoded by WP_007040371.1.
- 1,2-Diacyl-sn-glycerol (ditetradec-7-enoyl, n-C14:1) + ATP → ADP + H+ + 1,2-ditetradec-7-enoyl-sn-glycerol 3-phosphate in the cytosol. Diacylglycerol kinase (n-C14:1), encoded by WP_007039802.1.
- H2O + Tetradecanoyl-phosphate (n-C14:1) → 2 H+ + Phosphate + Tetradecenoate (n-C14:1) in the cytosol. Acylphosphatase (C14:1), encoded by WP_007040154.1.
- 2-Acyl-sn-glycero-3-phosphoethanolamine (n-C14:1) + ATP + Tetradecenoate (n-C14:1) → AMP + Phosphatidylethanolamine (ditetradec-7-enoyl, n-C14:1) + Diphosphate in the cytosol. 2-acyl-glycerophospho-ethanolamine acyltransferase (n-C14:1), encoded by WP_007038868.1 or WP_007039407.1.
- 2-Acyl-sn-glycero-3-phosphoglycerol (n-C14:1) + ATP + Tetradecenoate (n-C14:1) → AMP + Phosphatidylglycerol (ditetradec-7-enoyl, n-C14:1) + Diphosphate in the cytosol. 2-acyl-glycerophospho-glycerol acyltransferase (n-C14:1), encoded by WP_007038868.1 or WP_007039407.1.
- H+ + Palmitoyl-ACP (n-C16:0ACP) + Phosphate → Acyl carrier protein + Hexadecanoyl-phosphate (n-C16:0) in the cytosol. Acyl-(acyl carrier protein):phosphate acyltransferase (C16:0), encoded by WP_007039116.1 or (WP_007039112.1 and WP_007039116.1).
- Glycerol 3-phosphate + Hexadecanoyl-phosphate (n-C16:0) → 1-hexadecanoyl-sn-glycerol 3-phosphate + H+ + Phosphate in the cytosol. Acyl-phosphate:glycerol-3-phosphate acyltransferase (C16:0), encoded by WP_007041210.1.
- 1-hexadecanoyl-sn-glycerol 3-phosphate + Palmitoyl-ACP (n-C16:0ACP) → Acyl carrier protein + 1,2-dihexadecanoyl-sn-glycerol 3-phosphate in the cytosol. 1-hexadecanoyl-sn-glycerol 3-phosphate O-acyltransferase (n-C16:0) (EC 2.3.1.51), encoded by WP_007040369.1 or WP_007040426.1 or WP_007040869.1.
- CTP + H+ + 1,2-dihexadecanoyl-sn-glycerol 3-phosphate → CDP-1,2-dihexadecanoylglycerol + Diphosphate in the cytosol. CDP-diacylglycerol synthetase (n-C16:0) (EC 2.7.7.41), encoded by WP_007042248.1.
- CDP-1,2-dihexadecanoylglycerol + Glycerol 3-phosphate → CMP + H+ + Phosphatidylglycerophosphate (dihexadecanoyl, n-C16:0) in the cytosol. Phosphatidylglycerol synthase (n-C16:0) (EC 2.7.8.5), encoded by WP_007040150.1 or WP_007040756.1.
- H2O + Phosphatidylglycerophosphate (dihexadecanoyl, n-C16:0) → Phosphatidylglycerol (dihexadecanoyl, n-C16:0) + Phosphate in the cytosol. Phosphatidylglycerol phosphate phosphatase (n-C16:0) (EC 3.1.3.27), encoded by WP_007040371.1.
- CDP-1,2-dihexadecanoylglycerol + L-Serine → CMP + H+ + Phosphatidylserine (dihexadecanoyl, n-C16:0) in the cytosol. Phosphatidylserine syntase (n-C16:0) (EC 2.7.8.8), encoded by WP_007042607.1.
- H+ + Phosphatidylserine (dihexadecanoyl, n-C16:0) → CO2 + Phosphatidylethanolamine (dihexadecanoyl, n-C16:0) in the cytosol. Phosphatidylserine decarboxylase (n-C16:0) (EC 4.1.1.65), encoded by WP_007039987.1.
- H2O + 1,2-dihexadecanoyl-sn-glycerol 3-phosphate → 1,2-Diacyl-sn-glycerol (dihexadecanoyl, n-C16:0) + Phosphate in the cytosol. Phosphatidate phosphatase (n-C16:0) (EC 3.1.3.4), encoded by WP_007040371.1.
- 1,2-Diacyl-sn-glycerol (dihexadecanoyl, n-C16:0) + ATP → ADP + H+ + 1,2-dihexadecanoyl-sn-glycerol 3-phosphate in the cytosol. Diacylglycerol kinase (n-C16:0) (EC 2.7.1.107), encoded by WP_007039802.1.
- H2O + Hexadecanoyl-phosphate (n-C16:0) → 2 H+ + Hexadecanoate (n-C16:0) + Phosphate in the cytosol. Acylphosphatase (C16:0), encoded by WP_007040154.1.
- 2-Acyl-sn-glycero-3-phosphoethanolamine (n-C16:0) + ATP + Hexadecanoate (n-C16:0) → AMP + Phosphatidylethanolamine (dihexadecanoyl, n-C16:0) + Diphosphate in the cytosol. 2-acyl-glycerophospho-ethanolamine acyltransferase (n-C16:0) (EC 2.3.1.40), encoded by WP_007038868.1 or WP_007039407.1.
- 2-Acyl-sn-glycero-3-phosphoglycerol (n-C16:0) + ATP + Hexadecanoate (n-C16:0) → AMP + Phosphatidylglycerol (dihexadecanoyl, n-C16:0) + Diphosphate in the cytosol. 2-acyl-glycerophospho-glycerol acyltransferase (n-C16:0), encoded by WP_007038868.1 or WP_007039407.1.
- H+ + Cis-hexadec-9-enoyl-[acyl-carrier protein] (n-C16:1) + Phosphate → Acyl carrier protein + Hexadecanoyl-phosphate (n-C16:1) in the cytosol. Acyl-(acyl carrier protein):phosphate acyltransferase (C16:1), encoded by WP_007039116.1 or (WP_007039112.1 and WP_007039116.1).
- Glycerol 3-phosphate + Hexadecanoyl-phosphate (n-C16:1) → 1-hexadec-9-enoyl-sn-glycerol 3-phosphate + H+ + Phosphate in the cytosol. Acyl-phosphate:glycerol-3-phosphate acyltransferase (C16:1), encoded by WP_007041210.1.
- 1-hexadec-9-enoyl-sn-glycerol 3-phosphate + Cis-hexadec-9-enoyl-[acyl-carrier protein] (n-C16:1) → Acyl carrier protein + 1,2-dihexadec-9-enoyl-sn-glycerol 3-phosphate in the cytosol. 1-hexadec-7-enoyl-sn-glycerol 3-phosphate O-acyltransferase (n-C16:1) (EC 2.3.1.51), encoded by WP_007040369.1 or WP_007040869.1.
- CTP + H+ + 1,2-dihexadec-9-enoyl-sn-glycerol 3-phosphate → CDP-1,2-dihexadec-9-enoylglycerol + Diphosphate in the cytosol. CDP-diacylglycerol synthetase (n-C16:1) (EC 2.7.7.41), encoded by WP_007042248.1.
- CDP-1,2-dihexadec-9-enoylglycerol + Glycerol 3-phosphate → CMP + H+ + Phosphatidylglycerophosphate (dihexadec-9-enoyl, n-C16:1) in the cytosol. Phosphatidylglycerol synthase (n-C16:1) (EC 2.7.8.5), encoded by WP_007040150.1 or WP_007040756.1.
- H2O + Phosphatidylglycerophosphate (dihexadec-9-enoyl, n-C16:1) → Phosphatidylglycerol (dihexadec-9-enoyl, n-C16:1) + Phosphate in the cytosol. Phosphatidylglycerol phosphate phosphatase (n-C16:1) (EC 3.1.3.27), encoded by WP_007040371.1.
- CDP-1,2-dihexadec-9-enoylglycerol + L-Serine → CMP + H+ + Phosphatidylserine (dihexadec-9-enoyl, n-C16:1) in the cytosol. Phosphatidylserine syntase (n-C16:1) (EC 2.7.8.8), encoded by WP_007042607.1.
- H+ + Phosphatidylserine (dihexadec-9-enoyl, n-C16:1) → CO2 + Phosphatidylethanolamine (dihexadec-9enoyl, n-C16:1) in the cytosol. Phosphatidylserine decarboxylase (n-C16:1) (EC 4.1.1.65), encoded by WP_007039987.1.
- H2O + 1,2-dihexadec-9-enoyl-sn-glycerol 3-phosphate → 1,2-Diacyl-sn-glycerol (dihexadec-9-enoyl, n-C16:1) + Phosphate in the cytosol. Phosphatidate phosphatase (n-C16:1), encoded by WP_007040371.1.
- 1,2-Diacyl-sn-glycerol (dihexadec-9-enoyl, n-C16:1) + ATP → ADP + H+ + 1,2-dihexadec-9-enoyl-sn-glycerol 3-phosphate in the cytosol. Diacylglycerol kinase (n-C16:1), encoded by WP_007039802.1.
- H2O + Hexadecanoyl-phosphate (n-C16:1) → 2 H+ + Hexadecenoate (n-C16:1) + Phosphate in the cytosol. Acylphosphatase (C16:1), encoded by WP_007040154.1.
- 2-Acyl-sn-glycero-3-phosphoethanolamine (n-C16:1) + ATP + Hexadecenoate (n-C16:1) → AMP + Phosphatidylethanolamine (dihexadec-9enoyl, n-C16:1) + Diphosphate in the cytosol. 2-acyl-glycerophospho-ethanolamine acyltransferase (n-C16:1), encoded by WP_007038868.1 or WP_007039407.1.
- 2-Acyl-sn-glycero-3-phosphoglycerol (n-C16:1) + ATP + Hexadecenoate (n-C16:1) → AMP + Phosphatidylglycerol (dihexadec-9-enoyl, n-C16:1) + Diphosphate in the cytosol. 2-acyl-glycerophospho-glycerol acyltransferase (n-C16:1), encoded by WP_007038868.1 or WP_007039407.1.
- H+ + Octadecanoyl-ACP (n-C18:0ACP) + Phosphate → Acyl carrier protein + Octadecanoyl-phosphate (n-C18:0) in the cytosol. Acyl-(acyl carrier protein):phosphate acyltransferase (C18:0), encoded by WP_007039116.1 or (WP_007039112.1 and WP_007039116.1).
- Glycerol 3-phosphate + Octadecanoyl-phosphate (n-C18:0) → 1-octadecanoyl-sn-glycerol 3-phosphate + H+ + Phosphate in the cytosol. Acyl-phosphate:glycerol-3-phosphate acyltransferase (C18:0), encoded by WP_007041210.1.
- 1-octadecanoyl-sn-glycerol 3-phosphate + Octadecanoyl-ACP (n-C18:0ACP) → Acyl carrier protein + 1,2-dioctadecanoyl-sn-glycerol 3-phosphate in the cytosol. 1-octadecanoyl-sn-glycerol 3-phosphate O-acyltransferase (n-C18:0) (EC 2.3.1.51), encoded by WP_007040369.1 or WP_007040869.1.
- CTP + H+ + 1,2-dioctadecanoyl-sn-glycerol 3-phosphate → CDP-1,2-dioctadecanoylglycerol + Diphosphate in the cytosol. CDP-diacylglycerol synthetase (n-C18:0) (EC 2.7.7.41), encoded by WP_007042248.1.
- CDP-1,2-dioctadecanoylglycerol + Glycerol 3-phosphate → CMP + H+ + Phosphatidylglycerophosphate (dioctadecanoyl, n-C18:0) in the cytosol. Phosphatidylglycerol synthase (n-C18:0) (EC 2.7.8.5), encoded by WP_007040150.1 or WP_007040756.1.
- H2O + Phosphatidylglycerophosphate (dioctadecanoyl, n-C18:0) → Phosphatidylglycerol (dioctadecanoyl, n-C18:0) + Phosphate in the cytosol. Phosphatidylglycerol phosphate phosphatase (n-C18:0) (EC 3.1.3.27), encoded by WP_007040371.1.
- CDP-1,2-dioctadecanoylglycerol + L-Serine → CMP + H+ + Phosphatidylserine (dioctadecanoyl, n-C18:0) in the cytosol. Phosphatidylserine syntase (n-C18:0) (EC 2.7.8.8), encoded by WP_007042607.1.
- H+ + Phosphatidylserine (dioctadecanoyl, n-C18:0) → CO2 + Phosphatidylethanolamine (dioctadecanoyl, n-C18:0) in the cytosol. Phosphatidylserine decarboxylase (n-C18:0) (EC 4.1.1.65), encoded by WP_007039987.1.
- H2O + 1,2-dioctadecanoyl-sn-glycerol 3-phosphate → 1,2-Diacyl-sn-glycerol (dioctadecanoyl, n-C18:0) + Phosphate in the cytosol. Phosphatidate phosphatase (n-C18:0), encoded by WP_007040371.1.
- 1,2-Diacyl-sn-glycerol (dioctadecanoyl, n-C18:0) + ATP → ADP + H+ + 1,2-dioctadecanoyl-sn-glycerol 3-phosphate in the cytosol. Diacylglycerol kinase (n-C18:0), encoded by WP_007039802.1.
- H2O + Octadecanoyl-phosphate (n-C18:0) → 2 H+ + Octadecanoate (n-C18:0) + Phosphate in the cytosol. Acylphosphatase (C18:0), encoded by WP_007040154.1.
- 2-Acyl-sn-glycero-3-phosphoethanolamine (n-C18:0) + ATP + Octadecanoate (n-C18:0) → AMP + Phosphatidylethanolamine (dioctadecanoyl, n-C18:0) + Diphosphate in the cytosol. 2-acyl-glycerophospho-ethanolamine acyltransferase (n-C18:0) (EC 2.3.1.40), encoded by WP_007038868.1 or WP_007039407.1.
- 2-Acyl-sn-glycero-3-phosphoglycerol (n-C18:0) + ATP + Octadecanoate (n-C18:0) → AMP + Phosphatidylglycerol (dioctadecanoyl, n-C18:0) + Diphosphate in the cytosol. 2-acyl-glycerophospho-glycerol acyltransferase (n-C18:0), encoded by WP_007038868.1 or WP_007039407.1.
- H+ + Cis-octadec-11-enoyl-[acyl-carrier protein] (n-C18:1) + Phosphate → Acyl carrier protein + Octadecanoyl-phosphate (n-C18:1) in the cytosol. Acyl-(acyl carrier protein):phosphate acyltransferase (C18:1), encoded by WP_007039116.1 or (WP_007039112.1 and WP_007039116.1).
- Glycerol 3-phosphate + Octadecanoyl-phosphate (n-C18:1) → 1-octadec-11-enoyl-sn-glycerol 3-phosphate + H+ + Phosphate in the cytosol. Acyl-phosphate:glycerol-3-phosphate acyltransferase (C18:1), encoded by WP_007041210.1.
- 1-octadec-11-enoyl-sn-glycerol 3-phosphate + Cis-octadec-11-enoyl-[acyl-carrier protein] (n-C18:1) → Acyl carrier protein + 1,2-dioctadec-11-enoyl-sn-glycerol 3-phosphate in the cytosol. 1-octadec-7-enoyl-sn-glycerol 3-phosphate O-acyltransferase (n-C18:1) (EC 2.3.1.51), encoded by WP_007040369.1 or WP_007040869.1.
- CTP + H+ + 1,2-dioctadec-11-enoyl-sn-glycerol 3-phosphate → CDP-1,2-dioctadec-11-enoylglycerol + Diphosphate in the cytosol. CDP-diacylglycerol synthetase (n-C18:1) (EC 2.7.7.41), encoded by WP_007042248.1.
- CDP-1,2-dioctadec-11-enoylglycerol + Glycerol 3-phosphate → CMP + H+ + Phosphatidylglycerophosphate (dioctadec-11-enoyl, n-C18:1) in the cytosol. Phosphatidylglycerol synthase (n-C18:1) (EC 2.7.8.5), encoded by WP_007040150.1 or WP_007040756.1.
- H2O + Phosphatidylglycerophosphate (dioctadec-11-enoyl, n-C18:1) → Phosphatidylglycerol (dioctadec-11-enoyl, n-C18:1) + Phosphate in the cytosol. Phosphatidylglycerol phosphate phosphatase (n-C18:1) (EC 3.1.3.27), encoded by WP_007040371.1.
- CDP-1,2-dioctadec-11-enoylglycerol + L-Serine → CMP + H+ + Phosphatidylserine (dioctadec-11-enoyl, n-C18:1) in the cytosol. Phosphatidylserine syntase (n-C18:1) (EC 2.7.8.8), encoded by WP_007042607.1.
- H+ + Phosphatidylserine (dioctadec-11-enoyl, n-C18:1) → CO2 + Phosphatidylethanolamine (dioctadec-11-enoyl, n-C18:1) in the cytosol. Phosphatidylserine decarboxylase (n-C18:1) (EC 4.1.1.65), encoded by WP_007039987.1.
- H2O + 1,2-dioctadec-11-enoyl-sn-glycerol 3-phosphate → 1,2-Diacyl-sn-glycerol (dioctadec-11-enoyl, n-C18:1) + Phosphate in the cytosol. Phosphatidate phosphatase (n-C18:1), encoded by WP_007040371.1.
- 1,2-Diacyl-sn-glycerol (dioctadec-11-enoyl, n-C18:1) + ATP → ADP + H+ + 1,2-dioctadec-11-enoyl-sn-glycerol 3-phosphate in the cytosol. Diacylglycerol kinase (n-C18:1), encoded by WP_007039802.1.

Subsystem: Glycerophospholipid metabolism